EMBL GEMs Bacillus gobiensis FJAT 4402: Nitrogen metabolism
Organism: Bacillus gobiensis FJAT 4402
7 reactions and 4 genes.
The model file names no subsystems; reactions are grouped by the subsystem or pathway that their identifiers have in BiGG, VMH, KEGG or MetaCyc, so a group may be only a fragment of its pathway.

- Allantoin + H2O => Allantoate + H+ in the cytosol. Allantoinase (EC 3.5.2.5), encoded by WP_053602102.1 or WP_053604047.1.
- Ubiquinol-8 [cytosol] + Nitrate [periplasm] => Ubiquinone-8 [cytosol] + H2O [periplasm] + Nitrite [periplasm]. Nitrate reductase (Ubiquinol-8), no gene assigned.
- 3 Ubiquinol-8 [cytosol] + 2 H+ [periplasm] + Nitrite [periplasm] => 3 Ubiquinone-8 [cytosol] + 2 H2O [periplasm] + Ammonium [periplasm]. Nitrite Reductase (Ubiquinole-8, periplasm), no gene assigned.
- 3 Menaquinol 8 [cytosol] + 2 H+ [periplasm] + Nitrite [periplasm] => 3 Menaquinone 8 [cytosol] + 2 H2O [periplasm] + Ammonium [periplasm]. Nitrite Reductase (Menaquinole-8, periplasm), no gene assigned.
- NADH + 2 Nitric oxide + 2 O2 => H+ + NAD+ + 2 Nitrate in the cytosol. Nitric oxide dioxygenase (EC 1.14.12.17), encoded by WP_053602061.1.
- NADPH + 2 Nitric oxide + 2 O2 => H+ + NADP+ + 2 Nitrate in the cytosol. Nitric oxide dioxygenase (EC 1.14.12.17), encoded by WP_053602061.1.
- 2 H+ + H2O + (-)-Ureidoglycolate => CO2 + Glyoxylate + 2 Ammonium in the cytosol. Ureidoglycolate hydrolase (EC 3.5.3.19), encoded by WP_053604048.1.